Organism: Phreatobacter aquaticus. Proteins placed by automatic annotation (unreviewed entries).

Sub-pathway: isocitrate from oxaloacetate
Step 1 of 2: citrate synthase (unknown stereospecificity) (EC 2.3.3.16); citrate (Si)-synthase (EC 2.3.3.1). Genes: gltA (E8L99_17905, A0A4D7QIJ3), E8L99_23320 (A0A4D7QLJ5)
  oxaloacetate + acetyl-CoA + H2O = citrate + CoA + H(+) [RHEA:16845]
Step 2 of 2: aconitate hydratase (EC 4.2.1.3); 2-methylisocitrate dehydratase (EC 4.2.1.99). Genes: acnA (E8L99_03795, A0A4D7QEI7)
  citrate = D-threo-isocitrate [RHEA:10336]
  (2S,3R)-3-hydroxybutane-1,2,3-tricarboxylate = 2-methyl-cis-aconitate + H2O [RHEA:17941]

Sub-pathway: succinate from succinyl-CoA (ligase route)
Step 1 of 1: succinate--CoA ligase (ADP-forming) (EC 6.2.1.5); succinate--CoA ligase (GDP-forming) (EC 6.2.1.4). Genes: sucD (E8L99_10995, A0A4D7QQ49)
  succinate + ATP + CoA = succinyl-CoA + ADP + phosphate [RHEA:17661]
  GTP + succinate + CoA = succinyl-CoA + GDP + phosphate [RHEA:22120]

Sub-pathway: fumarate from succinate (eukaryal route)
Step 1 of 1: succinate dehydrogenase (EC 1.3.5.1). Genes: E8L99_09965 (A0A4D7QKZ5), E8L99_11055 (A0A4D7QQ62)
  a quinone + succinate = fumarate + a quinol [RHEA:40523]

Sub-pathway: (S)-malate from fumarate
Step 1 of 1: fumarate hydratase (EC 4.2.1.2). Genes: fumC (E8L99_09355, A0A4D7QJQ8)
  (S)-malate = fumarate + H2O [RHEA:12460]

Not placed at a step:
Other members. Genes: E8L99_23315 (A0A4D7QTU7), sdhD (E8L99_11050, A0A4D7QY40)

Pathway: tricarboxylic acid cycle (carbohydrate metabolism) in Phreatobacter aquaticus.
